Pyridoxal 5'-phosphate biosynthesis in Streptomyces phyllanthi

Class: Cofactor biosynthesis. Proteins placed by automatic annotation (unreviewed entries).

Member: pyridoxal 5'-phosphate synthase (glutamine hydrolyzing) (EC 4.3.3.6); glutaminase (EC 3.5.1.2). Genes: pdxT (FNH04_24025, A0A5N8W684)
  aldehydo-D-ribose 5-phosphate + D-glyceraldehyde 3-phosphate + L-glutamine = pyridoxal 5'-phosphate + L-glutamate + phosphate + 3 H2O + H(+) [RHEA:31507]
  L-glutamine + H2O = L-glutamate + NH4(+) [RHEA:15889]
